Carnitine biosynthesis in Sparus aurata

Class: Amine and polyamine biosynthesis. Proteins placed by automatic annotation (unreviewed entries).

Member: trimethyllysine dioxygenase (EC 1.14.11.8). Genes: tmlhe (A0A671TQD5)
  N(6),N(6),N(6)-trimethyl-L-lysine + 2-oxoglutarate + O2 = (3S)-3-hydroxy-N(6),N(6),N(6)-trimethyl-L-lysine + succinate + CO2 [RHEA:14181]
Member: gamma-butyrobetaine dioxygenase (EC 1.14.11.1). Genes: bbox1 (A0A671Y7E2)
  4-(trimethylamino)butanoate + 2-oxoglutarate + O2 = carnitine + succinate + CO2 [RHEA:24028]
